Molybdopterin biosynthesis in Actinoplanes teichomyceticus

Class: Cofactor biosynthesis. Proteins placed by automatic annotation (unreviewed entries).

Member: molybdopterin molybdotransferase (EC 2.10.1.1). Genes: FHX34_101855 (A0A561WPU4), FHX34_1011389 (A0A561WRB3)
  adenylyl-molybdopterin + molybdate = Mo-molybdopterin + AMP + H(+) [RHEA:35047]
Member: GTP 3',8-cyclase (EC 4.1.99.22). Genes: moaA (FHX34_1011379, A0A561WRA0)
  GTP + AH2 + S-adenosyl-L-methionine = (8S)-3',8-cyclo-7,8-dihydroguanosine 5'-triphosphate + 5'-deoxyadenosine + L-methionine + A + H(+) [RHEA:49576]
Member: cyclic pyranopterin monophosphate synthase (EC 4.6.1.17). Genes: moaC (FHX34_1011391, A0A561WR99)
  (8S)-3',8-cyclo-7,8-dihydroguanosine 5'-triphosphate = cyclic pyranopterin phosphate + diphosphate [RHEA:49580]
